# Non-homologous end-joining - Brevibacterium sp. CS2
KEGG pathway bri03450
Organism: Brevibacterium sp. CS2 (Prokaryotes > Bacteria > Actinomycetota > Brevibacterium)
The steps and any description are KEGG's general ones. This genome's genes are matched to them by orthology.
Class: Genetic Information Processing > Replication and repair

[Genes]
FDF13_02670: Ku protein [K10979]
FDF13_02665: ATP-dependent DNA ligase [K01971; EC 6.5.1.1]
